A KEGG organism pathway
Organism: Mesorhizobium maamorense (Prokaryotes > Bacteria > Alphaproteobacteria > Mesorhizobium)
Projected from a reference pathway through KEGG orthologs, so not all of it need apply to this organism.
Only part of this genome's gene assignments is listed here.

Reactions
gamma-L-Glutamyl-L-cysteine => Glutathione. ATP + gamma-L-Glutamyl-L-cysteine + Glycine <=> ADP + Orthophosphate + Glutathione (R00497, EC 6.3.2.3). Catalysed by glutathione synthase: gshB (ACIU1A_28490).
NADPH + Glutathione disulfide => NADP+ + Glutathione. 2 Glutathione + NADP+ <=> Glutathione disulfide + NADPH + H+ (R00115, EC 1.8.1.7). Catalysed by glutathione reductase (NADPH): gor (ACIU1A_11115).
Glutathione => Cys-Gly + L-Glutamate. Glutathione + H2O <=> Cys-Gly + L-Glutamate (R00494, EC 3.4.19.13). Catalysed by gamma-glutamyltranspeptidase / glutathione hydrolase: ggt (ACIU1A_28760), ggt (ACIU1A_32370).
Cys-Gly => Glycine + L-Cysteine. Cys-Gly + H2O <=> L-Cysteine + Glycine (R00899, EC 3.4.11.2). Catalysed by aminopeptidase N: pepN (ACIU1A_06815).
Glutathione + L-Amino acid => (5-L-Glutamyl)-L-amino acid + Cys-Gly. Glutathione + L-Amino acid <=> Cys-Gly + (5-L-Glutamyl)-L-amino acid (R01262, EC 2.3.2.2). Catalysed by gamma-glutamyltranspeptidase / glutathione hydrolase: ggt.
R-S-Glutathione => R-S-Cysteinylglycine + L-Glutamate. R-S-Glutathione + H2O <=> R-S-Cysteinylglycine + L-Glutamate (R03916, EC 2.3.2.2). Catalysed by gamma-glutamyltranspeptidase / glutathione hydrolase: ggt.
R-S-Cysteinylglycine => S-Substituted L-cysteine + Glycine. R-S-Cysteinylglycine + H2O <=> S-Substituted L-cysteine + Glycine (R04951, EC 3.4.11.2). Catalysed by aminopeptidase N: pepN.
Glutathione <=> Cys-Gly + 5-Oxoproline (R11861, EC 4.3.2.7). Catalysed by glutathione-specific gamma-glutamylcyclotransferase: ACIU1A_24570.
NADP+ => NADPH. 6-Phospho-D-gluconate + NADP+ <=> D-Ribulose 5-phosphate + CO2 + NADPH + H+ (R01528, EC 1.1.1.44). Catalysed by 6-phosphogluconate dehydrogenase: gndA (ACIU1A_23695), gnd (ACIU1A_26965).
NADP+ => NADPH. beta-D-Glucose 6-phosphate + NADP+ <=> D-Glucono-1,5-lactone 6-phosphate + NADPH + H+ (R02736, EC 1.1.1.363, 1.1.1.49). Catalysed by glucose-6-phosphate 1-dehydrogenase: zwf (ACIU1A_20230), zwf (ACIU1A_26960).

The pathway described above: Glutathione metabolism - Mesorhizobium maamorense
KEGG pathway meor00480
Class: Metabolism > Metabolism of other amino acids
